Taurine and hypotaurine metabolism - Actinobacillus succinogenes
KEGG pathway asu00430
Organism: Actinobacillus succinogenes (Prokaryotes > Bacteria > other Gammaproteobacteria > Actinobacillus)
Projected from a reference pathway through KEGG orthologs, so not all of it need apply to this organism.
Class: Metabolism > Metabolism of other amino acids

Phosphate acetyltransferase-acetate kinase pathway, acetyl-CoA => acetate (module M00579, complete in this genome):
Step 1: Acetyl-CoA <=> Acetyl phosphate. Acetyl-CoA + Orthophosphate <=> CoA + Acetyl phosphate (R00230, EC 2.3.1.8). Catalysed by phosphate acetyltransferase: Asuc_1662.
Step 2: Acetyl phosphate <=> Acetate. ATP + Acetate <=> ADP + Acetyl phosphate (R00315, EC 2.7.2.1). Catalysed by acetate kinase: Asuc_1661.

Further reactions:
Taurine => 5-L-Glutamyl-taurine. (5-L-Glutamyl)-peptide + Taurine <=> Peptide + 5-L-Glutamyl-taurine (R01687, EC 2.3.2.2). Catalysed by gamma-glutamyltranspeptidase / glutathione hydrolase: Asuc_1161.

Modules complete in this genome:
Phosphate acetyltransferase-acetate kinase pathway, acetyl-CoA => acetate (M00579)
